coumarins biosynthesis (engineered) in Hypericibacter adhaerens
Subsystem of Hypericibacter-adhaerens (paromita98/RECONSTRUCTION-OF-GENOME-SCALE-METABOLIC-MODEL), a genome-scale metabolic model of Hypericibacter adhaerens. It holds 8 reactions and 6 genes.

reaction | equation | compartment | EC | gene rule | PMID
L-phenylalanine ammonia-lyase (trans-cinnamate-forming) | L-Phenylalanine -> NH3 + (E)-Cinnamate | cytosol | 4.3.1.23, 4.3.1.25 | - | -
trans-Cinnamate:CoA ligase (AMP-forming) | ATP + CoA + (E)-Cinnamate -> PPi + H+ + AMP + Cinnamoyl-CoA | cytosol | 6.2.1.12 | NZ_CP042582_1_5336365_5334329 | -
L-tyrosine ammonia-lyase (trans-p-hydroxycinnamate-forming) | L-Tyrosine -> NH3 + 4-Coumarate | cytosol | 4.3.1.23, 4.3.1.25 | NZ_CP042582_1_5180079_5178592 | -
4-Coumarate:CoA ligase (AMP-forming) | ATP + CoA + 4-Coumarate -> PPi + H+ + AMP + 4-Coumaroyl-CoA | cytosol | 6.2.1.12 | NZ_CP042582_1_5336365_5334329 | -
Caffeate:CoA ligase (AMP-forming) | ATP + CoA + Caffeate -> PPi + H+ + AMP + Caffeoyl-CoA | cytosol | 6.2.1.12 | NZ_CP042582_1_5336365_5334329 | -
Ferulate:CoA ligase (AMP-forming) | ATP + CoA + Ferulate -> PPi + H+ + AMP + Feruloyl-CoA | cytosol | 6.2.1.34 | NZ_CP042582_1_1697096_1695576 or NZ_CP042582_1_2028288_2026864 or NZ_CP042582_1_4995537_4996955 or NZ_CP042582_1_5336365_5334329 or NZ_CP042582_1_5761591_5760182 | -
Sinapate:CoA ligase (AMP-forming) | ATP + CoA + Sinapate -> PPi + H+ + AMP + Sinapoyl-CoA | cytosol | 6.2.1.12 | NZ_CP042582_1_5336365_5334329 | -
4-coumarate:CoA ligase (AMP-forming) | ATP + CoA + 5-Hydroxyferulate -> PPi + AMP + 5-Hydroxyferuloyl-CoA | cytosol | 6.2.1.12 | NZ_CP042582_1_5336365_5334329 | -

Genes: NZ_CP042582_1_5180079_5178592, NZ_CP042582_1_5336365_5334329, NZ_CP042582_1_1697096_1695576, NZ_CP042582_1_2028288_2026864, NZ_CP042582_1_4995537_4996955, NZ_CP042582_1_5761591_5760182